# Cell division > meiotic recombination > meiotic double strand break initiation > accessory protein (PRD2/MEI4)

Organism: Beta vulgaris subsp. vulgaris
Source: MapMan bin assignment (MapMan store resource 534)

Genes assigned to this bin (1):
- bv8_191360_puqa

Identifier: 13.3.2.3
Parent bin: Cell division > meiotic recombination > meiotic double strand break initiation
